Tricarboxylic acid cycle in Caenorhabditis tropicalis

Class: Carbohydrate metabolism. Proteins placed by automatic annotation (unreviewed entries).

Sub-pathway: isocitrate from oxaloacetate
Step 1 of 2: citrate synthase (unknown stereospecificity) (EC 2.3.3.16); citrate (Si)-synthase (EC 2.3.3.1). Genes: A0A1I7TNJ5
  oxaloacetate + acetyl-CoA + H2O = citrate + CoA + H(+) [RHEA:16845]
Step 2 of 2: aconitate hydratase (EC 4.2.1.3). Genes: A0A1I7URC3
  citrate = D-threo-isocitrate [RHEA:10336]

Sub-pathway: succinate from succinyl-CoA (ligase route)
Step 1 of 1: succinate--CoA ligase (ADP-forming) (EC 6.2.1.5). Genes: A0A1I7U175
  succinate + ATP + CoA = succinyl-CoA + ADP + phosphate [RHEA:17661]
Step 1 of 1: succinate--CoA ligase (ADP-forming) (EC 6.2.1.5); succinate--CoA ligase (GDP-forming) (EC 6.2.1.4). Genes: A0A1I7TMZ7, A0A1I7UJW4
  succinate + ATP + CoA = succinyl-CoA + ADP + phosphate [RHEA:17661]
  GTP + succinate + CoA = succinyl-CoA + GDP + phosphate [RHEA:22120]
Step 1 of 1: succinate--CoA ligase (GDP-forming) (EC 6.2.1.4). Genes: A0A1I7T0A6
  GTP + succinate + CoA = succinyl-CoA + GDP + phosphate [RHEA:22120]

Sub-pathway: fumarate from succinate (eukaryal route)
Step 1 of 1: succinate dehydrogenase (EC 1.3.5.1). Genes: A0A1I7TRB7, A0A1I7U5I0, A0A1I7UG89
  a quinone + succinate = fumarate + a quinol [RHEA:40523]

Not placed at a step:
Other members. Genes: A0A1I7THI5
